Organism: Triticum urartu
Source: WheataCyc enzyme list, placed on PMN pathways by enzyme name (computationally predicted pathway/genome database)

Reactions in order:
1. starch + n ATP + n H2O => a 6-phosphogluco-amylopectin + n AMP + n phosphate (EC 2.7.9.4)
   no enzyme is linked to this step in the database
2. a 6-phosphogluco-amylopectin + n ATP + n H2O => a 6-phosphogluco-3-phosphogluco-amylopectin + n AMP + n phosphate (EC 2.7.9.5)
   enzyme: 6-phosphoglucan starch, water dikinase, encoded by TuG1812S0002169400.01, TuG1812G0700000540.01
3. a 6-phosphogluco-3-phosphogluco-amylopectin + n H2O => an exposed unphosphorylated, unbranched malto-oligosaccharide tail on amylopectin + n phosphate (EC 3.1.3)
   no enzyme is linked to this step in the database
4. a 6-phosphogluco-amylopectin + n H2O => an exposed unphosphorylated, unbranched malto-oligosaccharide tail on amylopectin + n phosphate (EC 3.1.3)
   no enzyme is linked to this step in the database
   follows step 1
5. an exposed unphosphorylated, unbranched malto-oligosaccharide tail on amylopectin + n H2O => maltose + an exposed unphosphorylated, (α-1,6)-branched malto-oligosaccharide tail on amylopectin (EC 3.2.1.2)
   no enzyme is linked to this step in the database
   follows step 3
6. an exposed unphosphorylated, (α-1,6)-branched malto-oligosaccharide tail on amylopectin + n H2O => amylopectin + n linear malto-oligosaccharide (EC 3.2.1.68)
   no enzyme is linked to this step in the database
   follows step 7
7. a linear malto-oligosaccharide + H2O => a linear malto-oligosaccharide + maltose (EC 3.2.1.2)
   no enzyme is linked to this step in the database
8. a glucan + maltotriose <=> a glucan + D-glucopyranose (EC 2.4.1.25)
   no enzyme is linked to this step in the database
9. an exposed unphosphorylated, unbranched malto-oligosaccharide tail on amylopectin + n H2O => amylopectin + maltose (EC 3.2.1.2)
   no enzyme is linked to this step in the database
   follows step 3, 4

Genes (2): TuG1812S0002169400.01, TuG1812G0700000540.01

The pathway described above is: starch degradation II

Identifier: PWY-6724
Synonyms: starch mobilization in chloroplast stroma; transitory starch degradation in chloroplast stroma; starch degradation in chloroplast stroma
Pathway class: Starch Degradation
Linked pathways: starch -> starch biosynthesis; D-GLUCOSE -> to cytosol -> sucrose biosynthesis I (from photosynthesis)
Evidence in the reference record: computational, experimental
References: PMID 12508068, 10907795, 15286293, 20443193, 11468361, 9750347, 9761796, 11359613, 12508060, 10652124, 20192737, 17631522, 20018599, 19141707

Summary (from the reference record of this pathway):
General Background Plants accumulate and mobilize starch in both photosynthetic tissue (leaves) and non-photosynthetic storage tissues (such as tuber and seed endosperm). In leaves, starch is synthesized during the light period and is degraded during the dark period. In storage tissues, starch is degraded during tuber sprouting and seed germinating. Except for seed endosperm where starch degradation occurs in an acellular tissue, starch degradation generally occurs in the plastids (chloroplast of leaves and amyloplast of tubers) where starch accumulates. Isoforms of the starch degradation enzymes are also found and in many cases abundant in extra-plastidic subcellular locations in leaves and tubers. Their physiological functions are not well understood [PMID 20192737]. About This Pathway In leaves, starch biosynthesis leads to the formation of granules in the chloroplast stroma during the light period and the granules are degraded during the dark period. The starch granules have very complex structures. Starch is composed of two different polyglucan chains, amylopectins and α-amyloses. The amylopectin chains form double helices that are tightly packed in layers of crystalline lamellae. Starch degradation must proceed from the outside of these granules and requires the disruption of the tight association between amylopectin chains [PMID 20192737]. Recent work has helped to reveal multiple enzymes that are involved in making the exterior polyglucan chains on the starch polymers more accessible to hydrolytic degradation. Notably, in Arabidopsis two enzymes, glucan, water dikinase (GWD) [PMID 16914145, 17666166] and phosphoglucan, water dikinase (PWD) [PMID 15686522, 15618411] sequentially catalyze the addition of phosphate to the C6 and then the C3 residues of glucosyl residues in the amylopectin chains to move them from an insoluble to a soluble state [PMID 19325165, 20192737]. The SEX4 glucan phosphatase can help to make these soluble chains better substrates for the hydrolytic activity of β-amylases by removing the phosphates residues [PMID 20192737]. β-amylases such as BAM3 remove maltose units from the α-1,4-linked unbranched chains of the amylopectin. Maltose is then transported out of the chloroplast for inclusion in various cytosolic sugar metabolism pathways. As BAM3 and other chloroplastic β-amylases release maltose from the exposed chains, they eventually encounter branch points introduced by α-1,6-linked glucosyl residues. Glucoses linked in this manner are not substrates for β-amylases so these enzymes cannot act on the exposed chains again until a debranching enzyme, such as isoamylase 3 (ISA3) removes the α-1,6 linkages. Chloroplastic β-amylases can then continue to release maltose units for export. Malto-oligosaccharide chains containing fewer than four glucosyl residues can be acted on by DPE1 or other chloroplastic disproportionating enzymes to release glucose. This glucose is also be transported to the cytosol for use in sugar metabolism [PMID 20192737]. Though it is not depicted in this pathway, Chloroplastic β-amylases enzymes also likey act on any α-1,4-linked-malto-oligosaccharide chains that are free in the stroma that contain at least four glucose residues [PMID 20192737]. In some species, including Chlamydomonas reinhardtii [PMID 17018036]and Oryza sativa (rice) [PMID 18621947], the malto-oligosaccharides may also be broken down to α-D-glucose 1-phosphate by malto-oligosaccharide phosphorylase enzymes (see reaction). Although a chloroplastic enzyme with this activity can be found in Arabidopsis (PHS1), there is no evidence that it actually participates in starch degradation in that species [PMID 15173560]. In general, the potential in planta role of these enzymes in starch degradation remains a matter of on-going debate and investigation [PMID 20192737].
